A KEGG organism pathway
Organism: Pandoraea apista (Prokaryotes > Bacteria > Betaproteobacteria > Pandoraea)
Derived from the reference map by orthology, which does not show that the pathway is active here.

## Reaction sequence 1
(1) 5-Phospho-alpha-D-ribose 1-diphosphate <=> 1-(5-Phospho-D-ribosyl)-ATP. 1-(5-Phospho-D-ribosyl)-ATP + Diphosphate <=> ATP + 5-Phospho-alpha-D-ribose 1-diphosphate (R01071, EC 2.4.2.17). Catalysed by ATP phosphoribosyltransferase: hisG (SG18_06925); ATP phosphoribosyltransferase regulatory subunit: hisZ (SG18_17410).
(2) 1-(5-Phospho-D-ribosyl)-ATP => Phosphoribosyl-AMP. 1-(5-Phospho-D-ribosyl)-ATP + H2O <=> Phosphoribosyl-AMP + Diphosphate (R04035, EC 3.6.1.31). Catalysed by phosphoribosyl-ATP pyrophosphohydrolase: SG18_06875.
(3) Phosphoribosyl-AMP => 5-(5-Phospho-D-ribosylaminoformimino)-1-(5-phosphoribosyl)-imidazole-4-carboxamide. Phosphoribosyl-AMP + H2O <=> 5-(5-Phospho-D-ribosylaminoformimino)-1-(5-phosphoribosyl)-imidazole-4-carboxamide (R04037, EC 3.5.4.19). Catalysed by phosphoribosyl-AMP cyclohydrolase: SG18_06880.
(4) 5-(5-Phospho-D-ribosylaminoformimino)-1-(5-phosphoribosyl)-imidazole-4-carboxamide <=> N-(5'-Phospho-D-1'-ribulosylformimino)-5-amino-1-(5''-phospho-D-ribosyl)-4-imidazolecarboxamide (R04640, EC 5.3.1.16). Catalysed by phosphoribosylformimino-5-aminoimidazole carboxamide ribotide isomerase: SG18_06890.
(5) N-(5'-Phospho-D-1'-ribulosylformimino)-5-amino-1-(5''-phospho-D-ribosyl)-4-imidazolecarboxamide => D-erythro-1-(Imidazol-4-yl)glycerol 3-phosphate. N-(5'-Phospho-D-1'-ribulosylformimino)-5-amino-1-(5''-phospho-D-ribosyl)-4-imidazolecarboxamide + L-Glutamine <=> D-erythro-1-(Imidazol-4-yl)glycerol 3-phosphate + 1-(5'-Phosphoribosyl)-5-amino-4-imidazolecarboxamide + L-Glutamate (R04558, EC 4.3.2.10). Catalysed by imidazole glycerol-phosphate synthase subunit HisF: SG18_06885; imidazole glycerol-phosphate synthase subunit HisH: hisH (SG18_06895).
(6) D-erythro-1-(Imidazol-4-yl)glycerol 3-phosphate => 3-(Imidazol-4-yl)-2-oxopropyl phosphate. D-erythro-1-(Imidazol-4-yl)glycerol 3-phosphate <=> 3-(Imidazol-4-yl)-2-oxopropyl phosphate + H2O (R03457, EC 4.2.1.19). Catalysed by imidazoleglycerol-phosphate dehydratase: SG18_06905.
(7) 3-(Imidazol-4-yl)-2-oxopropyl phosphate <=> L-Histidinol phosphate. L-Histidinol phosphate + 2-Oxoglutarate <=> 3-(Imidazol-4-yl)-2-oxopropyl phosphate + L-Glutamate (R03243, EC 2.6.1.9). Catalysed by histidinol-phosphate aminotransferase: SG18_06910, SG18_17030.
(8) L-Histidinol phosphate => L-Histidinol. L-Histidinol phosphate + H2O <=> L-Histidinol + Orthophosphate (R03013, EC 3.1.3.15). Catalysed by histidinol-phosphatase: SG18_15335; histidinol-phosphatase: SG18_03635.
(9) L-Histidinol => L-Histidinal. L-Histidinol + NAD+ <=> L-Histidinal + NADH + H+ (R03012, EC 1.1.1.23). Catalysed by histidinol dehydrogenase: SG18_06920.
(10) L-Histidinal => L-Histidine. L-Histidinal + H2O + NAD+ <=> L-Histidine + NADH + H+ (R01163, EC 1.1.1.23). Catalysed by histidinol dehydrogenase: SG18_06920.

## Reaction sequence 2 (genes listed for only part of it)
(1) L-Histidine => Urocanate. L-Histidine <=> Urocanate + Ammonia (R01168, EC 4.3.1.3). Catalysed by histidine ammonia-lyase: SG18_20480.
(2) Urocanate => 4-Imidazolone-5-propanoate. 4-Imidazolone-5-propanoate <=> Urocanate + H2O (R02914, EC 4.2.1.49). Catalysed by urocanate hydratase: SG18_20475.
(3) 4-Imidazolone-5-propanoate => N-Formimino-L-glutamate. 4-Imidazolone-5-propanoate + H2O <=> N-Formimino-L-glutamate (R02288, EC 3.5.2.7). Catalysed by imidazolonepropionase: SG18_20490.
(4) N-Formimino-L-glutamate => N-Formyl-L-glutamate. Reaction R02286. No gene is listed for this step.
(5) N-Formyl-L-glutamate => L-Glutamate. Reaction R00525. No gene is listed for this step.
  Alternative to steps 4-5: N-Formimino-L-glutamate => L-Glutamate. N-Formimino-L-glutamate + H2O <=> L-Glutamate + Formamide (R02285, EC 3.5.3.8). Catalysed by formiminoglutamase: SG18_01715, SG18_20495.

## Further reactions
  L-Glutamate + L-Cysteine => gamma-L-Glutamyl-L-cysteine. ATP + L-Glutamate + L-Cysteine <=> ADP + Orthophosphate + gamma-L-Glutamyl-L-cysteine (R00894, EC 6.3.2.2). Catalysed by glutamate---cysteine ligase: SG18_11280, SG18_22535.
  L-Histidine => Hercynine. L-Histidine + 3 S-Adenosyl-L-methionine + H+ <=> Hercynine + 3 S-Adenosyl-L-homocysteine (R01169, EC 2.1.1.44). Catalysed by L-histidine Nalpha-methyltransferase: SG18_03945.
  Imidazole-4-acetaldehyde => Imidazole-4-acetate. Imidazole-4-acetaldehyde + NAD+ + H2O <=> Imidazole-4-acetate + NADH + H+ (R04065, EC 1.2.1.3). Catalysed by aldehyde dehydrogenase (NAD+): SG18_01035, SG18_19275, SG18_24570.

The pathway described above: Histidine metabolism - Pandoraea apista
KEGG pathway papi00340
Class: Metabolism > Amino acid metabolism

## Modules complete in this genome
  Histidine biosynthesis, PRPP => histidine (M00026)
  Histidine degradation, histidine => N-formiminoglutamate => glutamate (M00045)
